Cellular respiration > oxidative phosphorylation > cytochrome c > cytochrome c protein
Helianthus annuus, MapMan bin assignment (PLAZA 5.0)

Identifier: 2.4.4.1
Parent bin: Cellular respiration > oxidative phosphorylation > cytochrome c

Genes assigned to this bin (3):
- HanXRQChr03g0068091
- HanXRQChr11g0326341
- HanXRQChr10g0299391
